AMP biosynthesis via salvage pathway in Sphingobium herbicidovorans NBRC 16415

Class: Purine metabolism. Proteins placed by automatic annotation (unreviewed entries).

Sub-pathway: AMP from ADP
Step 1 of 1: adenylate kinase (EC 2.7.4.3). Genes: adk (BV98_001586, A0A086PAG5)
  AMP + ATP = 2 ADP [RHEA:12973]

Sub-pathway: AMP from adenine
Step 1 of 1: adenine phosphoribosyltransferase (EC 2.4.2.7). Genes: apt (BV98_002916, A0A086P6S1)
  AMP + diphosphate = 5-phospho-alpha-D-ribose 1-diphosphate + adenine [RHEA:16609]
